LPS core biosynthesis in Blastococcus mobilis

Class: Bacterial outer membrane biogenesis. Proteins placed by automatic annotation (unreviewed entries).

Member: D-glycero-beta-D-manno-heptose 1-phosphate adenylyltransferase (EC 2.7.7.70). Genes: SAMN06272737_14210 (A0A239ACZ6)
  D-glycero-beta-D-manno-heptose 1-phosphate + ATP + H(+) = ADP-D-glycero-beta-D-manno-heptose + diphosphate [RHEA:27465]
